A KEGG organism pathway
Organism: Paraburkholderia kururiensis (Prokaryotes > Bacteria > Betaproteobacteria > Paraburkholderia)
Genes are placed on KEGG's reference pathway by orthology. The organism may not use every step.
Only part of this genome's gene assignments is listed here.

Reactions
- 5-Fluoromuconolactone => 2-Maleylacetate. 5-Fluoromuconolactone + H2O <=> 2-Maleylacetate + Hydrofluoric acid (R08120, EC 3.1.1.45). Catalysed by carboxymethylenebutenolidase: U0042_20150.
- 4-Fluoromuconolactone => 2-Maleylacetate. 4-Fluoromuconolactone + H2O <=> 2-Maleylacetate + Hydrofluoric acid (R08121, EC 3.1.1.45). Catalysed by carboxymethylenebutenolidase: U0042_20150.

The pathway described above: Fluorobenzoate degradation - Paraburkholderia kururiensis
KEGG pathway phun00364
Class: Metabolism > Xenobiotics biodegradation and metabolism
